# Pentose phosphate pathway - Hemiscyllium ocellatum (epaulette shark)
KEGG pathway hoc00030
Organism: Hemiscyllium ocellatum (epaulette shark) (Eukaryotes > Animals > other Vertebrates > Cartilaginous fishes)
The steps and any description are KEGG's general ones. This genome's genes are matched to them by orthology.
Class: Metabolism > Carbohydrate metabolism

The pentose phosphate pathway is a process of glucose turnover that produces NADPH as reducing equivalents and pentoses as essential parts of nucleotides. There are two different phases in the pathway. One is irreversible oxidative phase in which glucose-6P is converted to ribulose-5P by oxidative decarboxylation, and NADPH is generated. The other is reversible non-oxidative phase in which phosphorylated sugars are interconverted to generate xylulose-5P, ribulose-5P, and ribose-5P. Phosphoribosyl pyrophosphate (PRPP) formed from ribose-5P is an activated compound used in the biosynthesis of histidine and purine/pyrimidine nucleotides. This pathway map also shows the Entner-Doudoroff pathway where 6-P-gluconate is dehydrated and then cleaved into pyruvate and glyceraldehyde-3P.

Pentose phosphate pathway (Pentose phosphate cycle) (module M00004, complete in this genome):
Step 1: beta-D-Glucose 6-phosphate => D-Glucono-1,5-lactone 6-phosphate. beta-D-Glucose 6-phosphate + NADP+ <=> D-Glucono-1,5-lactone 6-phosphate + NADPH + H+ (R02736, EC 1.1.1.363, 1.1.1.49). Catalysed by glucose-6-phosphate 1-dehydrogenase: g6pd (132809081); hexose-6-phosphate dehydrogenase: h6pd (132833593). Alternatively: beta-D-Glucose 6-phosphate + NAD+ <=> D-Glucono-1,5-lactone 6-phosphate + NADH + H+ (R10907, EC 1.1.1.363). Catalysed by glucose-6-phosphate 1-dehydrogenase: g6pd.
Step 2: D-Glucono-1,5-lactone 6-phosphate => 6-Phospho-D-gluconate. D-Glucono-1,5-lactone 6-phosphate + H2O <=> 6-Phospho-D-gluconate (R02035, EC 3.1.1.31). Catalysed by 6-phosphogluconolactonase: pgls (132835819); hexose-6-phosphate dehydrogenase: h6pd.
Step 3: 6-Phospho-D-gluconate => D-Ribulose 5-phosphate. 6-Phospho-D-gluconate + NADP+ <=> D-Ribulose 5-phosphate + CO2 + NADPH + H+ (R01528, EC 1.1.1.44). Catalysed by 6-phosphogluconate dehydrogenase: pgd (132833810). Alternatively: 6-Phospho-D-gluconate + NAD+ <=> D-Ribulose 5-phosphate + CO2 + NADH + H+ (R10221, EC 1.1.1.343). Catalysed by 6-phosphogluconate dehydrogenase: pgd.
Step 4: D-Ribulose 5-phosphate <=> D-Xylulose 5-phosphate (R01529, EC 5.1.3.1). Catalysed by ribulose-phosphate 3-epimerase: rpe (132817602).
Step 5: From the product of step 3: D-Ribulose 5-phosphate <=> D-Ribose 5-phosphate. D-Ribose 5-phosphate <=> D-Ribulose 5-phosphate (R01056, EC 5.3.1.6). Catalysed by ribose 5-phosphate isomerase A: rpia (132817817).
Step 6: D-Ribose 5-phosphate + D-Xylulose 5-phosphate <=> Sedoheptulose 7-phosphate + D-Glyceraldehyde 3-phosphate. Sedoheptulose 7-phosphate + D-Glyceraldehyde 3-phosphate <=> D-Ribose 5-phosphate + D-Xylulose 5-phosphate (R01641, EC 2.2.1.1). Catalysed by transketolase: 132813127, 132822334.
Step 7: Sedoheptulose 7-phosphate + D-Glyceraldehyde 3-phosphate <=> D-Erythrose 4-phosphate + D-Fructose 6-phosphate (R08575, EC 2.2.1.2). Catalysed by transaldolase: taldo1 (132824411).
Step 8: D-Erythrose 4-phosphate + D-Xylulose 5-phosphate <=> D-Fructose 6-phosphate + D-Glyceraldehyde 3-phosphate. D-Fructose 6-phosphate + D-Glyceraldehyde 3-phosphate <=> D-Erythrose 4-phosphate + D-Xylulose 5-phosphate (R01067, EC 2.2.1.1). Catalysed by transketolase: 132813127, 132822334.
Step 9: D-Fructose 6-phosphate <=> alpha-D-Glucose 6-phosphate. alpha-D-Glucose 6-phosphate <=> D-Fructose 6-phosphate (R13199, EC 5.3.1.9). Catalysed by glucose-6-phosphate isomerase: gpib (132823856).
Step 10: alpha-D-Glucose 6-phosphate <=> beta-D-Glucose 6-phosphate (R02739, EC 5.3.1.9). Catalysed by glucose-6-phosphate isomerase: gpib.

Further reactions:
D-Fructose 6-phosphate => D-Fructose 1,6-bisphosphate. ATP + D-Fructose 6-phosphate <=> ADP + D-Fructose 1,6-bisphosphate (R00756, EC 2.7.1.11). Catalysed by 6-phosphofructokinase 1: 132815823, 132817264.
D-Fructose 1,6-bisphosphate <=> D-Glyceraldehyde 3-phosphate. D-Fructose 1,6-bisphosphate <=> Glycerone phosphate + D-Glyceraldehyde 3-phosphate (R01068, EC 4.1.2.13). Catalysed by fructose-bisphosphate aldolase, class I: 132813194, aldocb (132830511), 132833971.
D-Ribose 5-phosphate <=> 5-Phospho-alpha-D-ribose 1-diphosphate. ATP + D-Ribose 5-phosphate <=> AMP + 5-Phospho-alpha-D-ribose 1-diphosphate (R01049, EC 2.7.6.1). Catalysed by ribose-phosphate pyrophosphokinase: prps1b (132820517), 132821011.
D-Fructose 1,6-bisphosphate => D-Fructose 6-phosphate. D-Fructose 1,6-bisphosphate + H2O <=> D-Fructose 6-phosphate + Orthophosphate (R00762, EC 3.1.3.11). Catalysed by fructose-1,6-bisphosphatase I: 132828283, 132828291.
alpha-D-Glucose 6-phosphate <=> beta-D-Fructose 6-phosphate (R02740, EC 5.3.1.9). Catalysed by glucose-6-phosphate isomerase: gpib.
D-Gluconic acid => 6-Phospho-D-gluconate. ATP + D-Gluconic acid <=> ADP + 6-Phospho-D-gluconate (R01737, EC 2.7.1.12). Catalysed by gluconokinase: 132828192.
D-Glycerate => 2-Phospho-D-glycerate. D-Glycerate + ATP <=> 2-Phospho-D-glycerate + ADP (R08572, EC 2.7.1.165). Catalysed by glycerate 2-kinase: glyctk (132822251).
D-Glucono-1,5-lactone => D-Gluconic acid. D-Glucono-1,5-lactone + H2O <=> D-Gluconic acid (R01519, EC 3.1.1.17). Catalysed by gluconolactonase: 132816859, 132816860.
D-Ribose <=> D-Ribose 5-phosphate. ATP + D-Ribose <=> ADP + D-Ribose 5-phosphate (R01051, EC 2.7.1.15). Catalysed by ribokinase: rbks (132836713).
alpha-D-Ribose 1-phosphate <=> D-Ribose 5-phosphate (R01057, EC 5.4.2.2, 5.4.2.7). Catalysed by phosphoglucomutase: pgm1 (132819055); phosphoglucomutase / phosphopentomutase: pgm2 (132819615).
Sedoheptulose => Sedoheptulose 7-phosphate. ATP + Sedoheptulose <=> ADP + Sedoheptulose 7-phosphate (R01844, EC 2.7.1.14). Catalysed by sedoheptulokinase: shpk (132830420).
2-Deoxy-D-ribose 1-phosphate <=> 2-Deoxy-D-ribose 5-phosphate (R02749, EC 5.4.2.7). Catalysed by phosphoglucomutase / phosphopentomutase: pgm2.
2-Deoxy-D-ribose 5-phosphate <=> D-Glyceraldehyde 3-phosphate. 2-Deoxy-D-ribose 5-phosphate <=> D-Glyceraldehyde 3-phosphate + Acetaldehyde (R01066, EC 4.1.2.4). Catalysed by deoxyribose-phosphate aldolase: dera (132826921).
Deoxyribose <=> 2-Deoxy-D-ribose 5-phosphate. 2-Deoxy-D-ribose 5-phosphate + ADP <=> Deoxyribose + ATP (R02750, EC 2.7.1.15). Catalysed by ribokinase: rbks.

Modules complete in this genome:
Pentose phosphate pathway (Pentose phosphate cycle) (M00004)
PRPP biosynthesis, ribose-5P => PRPP (M00005)
Pentose phosphate pathway, oxidative phase, glucose-6P => ribulose-5P (M00006)
Pentose phosphate pathway, non-oxidative phase, fructose-6P => ribose-5P (M00007)
